# Tgm4
Organism: Mus musculus (translated from human by orthology)
Evidence: text mining, prediction, high-throughput screens or automatic expansion of pathway diagrams; not curated as such by hand
Identifier: A0A0R4J071

Text-mined or predicted regulation:
1. Transcription factors without a cited paper, each regulates transcription of Tgm4: Ctcf, Egr1, Fos, Hnf4a, Stat1, Tfap2c [PAZAR, DoRothEA confidence D]